Carbohydrate-active enzymes of one genome, by CAZy family (locus or protein name [GenBank protein]).
Glycoside Hydrolases (GH) in 44 proteins; GlycosylTransferases (GT) in 41 proteins; Polysaccharide Lyases (PL) in 3 proteins; Carbohydrate Esterases (CE) in 8 proteins; Auxiliary Activitys (AA) in 1 proteins; Carbohydrate-Binding Modules (CBM) in 20 proteins

GH1 (4): BVQ_06425 (LacG) [AWD87105.1]; BVQ_10215 [AWD87817.1]; BVQ_20185 [AWD89634.1]; BVQ_01755 [AWD86277.1]
GH3 (1): BVQ_01005 [AWD86139.1]
GH4 (3): BVQ_15515 [AWD88795.1]; BVQ_20110 [AWD89620.1]; BVQ_04410 [AWD86753.1]
GH5+CBM3 (1): BVQ_09580 [AWD87699.1]
GH11 (1): BVQ_19155 [AWD89442.1]
GH13 (3): BVQ_16260 [AWD88911.1]; BVQ_01510 [AWD86230.1]; BVQ_04225 (TreC) [AWD86717.1]
GH13+CBM26 (1): BVQ_01600 [AWD86247.1]
GH16 (1): BVQ_20330 [AWD89663.1]
GH18 (1): BVQ_07255 [AWD87262.1]
GH23 (4): BVQ_09965 [AWD87770.1]; BVQ_11520 [AWD88051.1]; BVQ_06110 [AWD87052.1]; BVQ_16050 [AWD88871.1]
GH26 (1): BVQ_20200 [AWD89637.1]
GH30 (2): BVQ_10210 [AWD87816.1]; BVQ_09600 [AWD87703.1]
GH32 (3): BVQ_19870 [AWD89579.1]; BVQ_21100 [AWD90031.1]; BVQ_18120 [AWD89248.1]
GH43 (2): BVQ_14860 [AWD88671.1]; BVQ_20470 [AWD89688.1]
GH43+CBM6 (1): BVQ_09605 [AWD87704.1]
GH43+CBM91 (1): BVQ_09220 [AWD87634.1]
GH46 (1): BVQ_16995 [AWD89044.1]
GH51 (2): BVQ_14710 [AWD88644.1]; BVQ_14815 [AWD88663.1]
GH53 (1): BVQ_06395 [AWD87099.1]
GH68 (1): BVQ_21095 [AWD89801.1]
GH73 (3): BVQ_13850 [AWD88487.1]; BVQ_15980 [AWD88858.1]; BVQ_18705 [AWD89359.1]
GH126 (1): BVQ_02195 [AWD86360.1]
GH171 (1): BVQ_01000 [AWD86138.1]
GHnc (2): BVQ_04425 [AWD86756.1]; BVQ_11540 [AWD88055.1]
GT1 (3): BVQ_03000 [AWD86494.1]; BVQ_06495 [AWD89899.1]; BVQ_10120 [AWD87798.1]
GT2 (15): BVQ_06955 [AWD87207.1]; BVQ_10335 [AWD87840.1]; BVQ_18730 [AWD89363.1]; BVQ_04585 [AWD86786.1]; BVQ_18010 [AWD89229.1]; BVQ_18605 [AWD89340.1]; BVQ_04050 [AWD86683.1]; BVQ_02210 [AWD86363.1]; BVQ_01240 [AWD86180.1]; BVQ_19825 [AWD89572.1]; BVQ_18035 [AWD89234.1]; BVQ_06825 [AWD87182.1]; BVQ_04015 [AWD86676.1]; BVQ_18020 [AWD89231.1]; BVQ_19855 [AWD90017.1]
GT4 (7): BVQ_21025 [AWD89788.1]; BVQ_21040 [AWD89791.1]; BVQ_18030 [AWD89233.1]; BVQ_18625 [AWD89344.1]; BVQ_18040 [AWD89235.1]; BVQ_11800 (BshA) [AWD88101.1]; BVQ_18600 [AWD89339.1]
GT8 (1): BVQ_20055 [AWD89612.1]
GT26 (1): BVQ_18695 [AWD89357.1]
GT28 (2): BVQ_10575 [AWD87880.1]; BVQ_08025 (MurG) [AWD87407.1]
GT51 (4): BVQ_19580 [AWD89524.1]; BVQ_11730 [AWD88087.1]; BVQ_16385 [AWD88933.1]; BVQ_05475 [AWD86931.1]
GT119 (4): BVQ_19905 [AWD89586.1]; BVQ_08020 [AWD87406.1]; BVQ_19110 (FtsW) [AWD89434.1]; BVQ_07835 [AWD87371.1]
GT122 (1): BVQ_18025 [AWD89232.1]
GTnc (3): BVQ_04020 [AWD86677.1]; BVQ_19795 [AWD89566.1]; BVQ_04010 [AWD86675.1]
PL1 (2): BVQ_20440 [AWD89682.1]; BVQ_04100 [AWD86692.1]
PL9 (1): BVQ_18450 [AWD89310.1]
CE4 (5): BVQ_13530 [AWD88431.1]; BVQ_00865 (PdaB) [AWD86128.1]; BVQ_08765 [AWD87549.1]; BVQ_04330 (PdaA) [AWD86738.1]; BVQ_05230 [AWD86883.1]
CE7 (1): BVQ_01670 [AWD86261.1]
CE9 (1): BVQ_18320 (NagA) [AWD89285.1]
CE14 (1): BVQ_11805 (Bshb1) [AWD88102.1]
AA10 (1): BVQ_09315 [AWD87649.1]
CBM50 (10): BVQ_14470 [AWD88604.1]; BVQ_07390 [AWD89904.1]; BVQ_07250 [AWD87261.1]; BVQ_02235 [AWD86367.1]; BVQ_06580 [AWD87134.1]; BVQ_06785 [AWD87174.1]; BVQ_06720 [AWD87161.1]; BVQ_07245 [AWD87260.1]; BVQ_14330 [AWD88577.1]; BVQ_12075 [AWD88151.1]
CBM50+CBM50 (2): BVQ_05125 [AWD86864.1]; BVQ_09995 [AWD87775.1]
CBM50+CBM50+CBM50+CBM50 (1): BVQ_10115 [AWD87797.1]
CBM50+CBM50+CBM50+CBM50+CBM50 (1): BVQ_05095 [AWD86858.1]
CBM50+CBM50+GH18 (2): BVQ_00105 [AWD85990.1]; BVQ_07005 [AWD87216.1]

The entry described above is Bacillus velezensis QST713.